One subsystem of Path2Models BMID000000141184, a genome-scale metabolic model of Hyphomicrobium sp. (strain MC1): 26 reactions and 28 genes.
The model assigns no subsystems; reactions are grouped by the KEGG pathway of their KEGG reaction, so a group may be only a fragment of its pathway. Arrows are two-way because the pipeline did not curate directions.

1. 5,10-Methylenetetrahydrofolate:dUMP C-methyltransferase, EC 2.1.1.45
   (6R)-5,10-methylenetetrahydrofolate + dUMP <-> dTMP + dihydrofolate(2-)  (intracellular)
   Genes: HYPMC_3891 or MetaCyc_GJ7O_3899_MONOMER

2. 5,6,7,8-tetrahydrofolate:NAD+ oxidoreductase, EC 1.5.1.3
   H(+) + NADH(2-) + dihydrofolate(2-) <-> (6S)-5,6,7,8-tetrahydrofolate + NAD(+)  (intracellular)
   Genes: HYPMC_1563 or HYPMC_3890

3. dihydrofolate:NAD+ oxidoreductase, EC 1.5.1.3
   H(+) + NADH(2-) + folate <-> dihydrofolate(2-) + NAD(+)  (intracellular)
   Genes: HYPMC_1563 or HYPMC_3890

4. 5,6,7,8-tetrahydrofolate:NADP+ oxidoreductase, EC 1.5.1.3
   H(+) + dihydrofolate(2-) + NADPH <-> NADP(+) + (6S)-5,6,7,8-tetrahydrofolate  (intracellular)
   Genes: HYPMC_1563 or HYPMC_3890 or MetaCyc_GJ7O_3898_MONOMER

5. dihydrofolate:NADP+ oxidoreductase, EC 1.5.1.3
   H(+) + NADPH + folate <-> dihydrofolate(2-) + NADP(+)  (intracellular)
   Genes: HYPMC_1563 or HYPMC_3890

6. 5-methyltetrahydrofolate:NADP+ oxidoreductase, EC 1.5.1.20, 1.7.99.5
   H(+) + (6R)-5,10-methylenetetrahydrofolate + NADPH <-> 5-methyltetrahydrofolate(2-) + NADP(+)  (intracellular)
   Genes: HYPMC_2119 or HYPMC_2268

7. 5-methyltetrahydrofolate:NAD+ oxidoreductase, EC 1.5.1.20
   H(+) + NADH(2-) + (6R)-5,10-methylenetetrahydrofolate <-> 5-methyltetrahydrofolate(2-) + NAD(+)  (intracellular)
   Genes: HYPMC_2119 or HYPMC_2268 or MetaCyc_GJ7O_2121_MONOMER or MetaCyc_GJ7O_2271_MONOMER

8. 5-methyltetrahydrofolate:ferredoxin oxidoreductase, EC 1.5.7.1
   2 H(+) + 2 reduced ferredoxin + (6R)-5,10-methylenetetrahydrofolate <-> 2 oxidized ferredoxin + 5-methyltetrahydrofolate(2-)  (intracellular)
   Genes: HYPMC_2119 or HYPMC_2268

9. Trimethylsulfonium:tetrahydrofolate N-methyltransferase, EC 2.1.1.19
   H(+) + 5-methyltetrahydrofolate(2-) + dimethyl sulfide <-> trimethylsulfonium + (6S)-5,6,7,8-tetrahydrofolate  (intracellular)

10. 10-Formyltetrahydrofolate:5'-phosphoribosylglycinamide formyltransferase, EC 2.1.2.2
   H(+) + N(2)-formyl-N(1)-(5-phospho-D-ribosyl)glycinamide(2-) + (6S)-5,6,7,8-tetrahydrofolate <-> 10-formyltetrahydrofolate(2-) + N(1)-(5-phospho-D-ribosyl)glycinamide(1-)  (intracellular)
   Genes: HYPMC_4125 or HYPMC_4379 or HYPMC_4802 or MetaCyc_GJ7O_4135_MONOMER

11. 10-Formyltetrahydrofolate:5'-phosphoribosyl-5-amino-4-imidazolecarboxamide formyltransferase, EC 2.1.2.3
   10-formyltetrahydrofolate(2-) + 5-amino-1-(5-phospho-D-ribosyl)imidazole-4-carboxamide(2-) <-> 5-formamido-1-(5-phospho-D-ribosyl)imidazole-4-carboxamide(2-) + (6S)-5,6,7,8-tetrahydrofolate  (intracellular)
   Genes: HYPMC_4802 or HYPMC_4125 or HYPMC_4379 or MetaCyc_GJ7O_4816_MONOMER

12. 5,10-Methylenetetrahydrofolate:glycine hydroxymethyltransferase, EC 2.1.2.1
   (6R)-5,10-methylenetetrahydrofolate + H2O + glycine <-> L-serine + (6S)-5,6,7,8-tetrahydrofolate  (intracellular)
   Genes: HYPMC_2776 or HYPMC_0140 or HYPMC_2734 or HYPMC_2736 or MetaCyc_GJ7O_2784_MONOMER

13. S-aminomethyldihydrolipoylprotein:(6S)-tetrahydrofolate aminomethyltransferase (ammonia-forming), EC 2.1.2.10
   NH4(+) + dihydrolipoylprotein + (6R)-5,10-methylenetetrahydrofolate <-> (6S)-5,6,7,8-tetrahydrofolate + S(8)-aminomethyldihydrolipoylprotein  (intracellular)
   Genes: HYPMC_0140 or HYPMC_2734 or HYPMC_2736 or HYPMC_2776

14. 10-Formyltetrahydrofolate amidohydrolase, EC 3.5.1.10
   H2O + 10-formyltetrahydrofolate(2-) <-> H(+) + formate + (6S)-5,6,7,8-tetrahydrofolate  (intracellular)
   Genes: HYPMC_2267 or MetaCyc_GJ7O_2270_MONOMER

15. Formate:tetrahydrofolate ligase (ADP-forming), EC 3.5.4.9, 6.3.4.3
   ATP + formate + (6S)-5,6,7,8-tetrahydrofolate <-> 10-formyltetrahydrofolate(2-) + ADP + phosphate  (intracellular)
   Genes: HYPMC_4379 or HYPMC_4125 or HYPMC_4802 or MetaCyc_GJ7O_4390_MONOMER

16. 5,10-Methenyltetrahydrofolate 5-hydrolase (decyclizing), EC 3.5.4.9, 6.3.4.3
   H2O + (6R)-5,10-methenyltetrahydrofolate <-> H(+) + 10-formyltetrahydrofolate(2-)  (intracellular)
   Genes: HYPMC_2266 or HYPMC_4499 or MetaCyc_GJ7O_4512_MONOMER

17. 10-Formyltetrahydrofolate:L-methionyl-tRNA N-formyltransferase, EC 2.1.2.9
   (6S)-5,6,7,8-tetrahydrofolate + N-formylmethionyl-tRNA(fMet) <-> 10-formyltetrahydrofolate(2-) + Met-tRNA(Met)  (intracellular)
   Genes: HYPMC_0639

18. R04326, EC 2.1.2.2
   H2O + N(1)-(5-phospho-D-ribosyl)glycinamide(1-) + (6R)-5,10-methenyltetrahydrofolate <-> 2 H(+) + N(2)-formyl-N(1)-(5-phospho-D-ribosyl)glycinamide(2-) + (6S)-5,6,7,8-tetrahydrofolate  (intracellular)
   Genes: HYPMC_4125

19. 5,6,7,8-tetrahydrofolate:NAD+ oxidoreductase, EC 1.5.1.3
   2 H(+) + 2 NADH(2-) + folate <-> (6S)-5,6,7,8-tetrahydrofolate + 2 NAD(+)  (intracellular)
   Genes: HYPMC_1563 or HYPMC_3890

20. 5,10-methylenetetrahydrofolate:NAD+ oxidoreductase, EC 1.5.1.15, 1.5.1.5
   (6R)-5,10-methylenetetrahydrofolate + NAD(+) <-> NADH(2-) + (6R)-5,10-methenyltetrahydrofolate  (intracellular)
   Genes: HYPMC_2266 or HYPMC_4499 or MetaCyc_GJ7O_2269_MONOMER

21. 5,10-methylenetetrahydrofolate:NADP+ oxidoreductase, EC 1.5.1.5
   (6R)-5,10-methylenetetrahydrofolate + NADP(+) <-> (6R)-5,10-methenyltetrahydrofolate + NADPH  (intracellular)
   Genes: HYPMC_2266 or HYPMC_4499 or MetaCyc_GJ7O_2269_MONOMER or MetaCyc_GJ7O_4512_MONOMER

22. 5-Formyltetrahydrofolate cyclo-ligase (ADP-forming), EC 6.3.3.2
   H(+) + ATP + 5-Formyltetrahydrofolate <-> H(+) + (6R)-5,10-methenyltetrahydrofolate + ADP + phosphate  (intracellular)
   Genes: HYPMC_0998

23. S-Aminomethyldihydrolipoylprotein:(6S)-tetrahydrofolate aminomethyltransferase (ammonia-forming), EC 2.1.2.10
   H2O + (6R)-5,10-methenyltetrahydrofolate <-> H(+) + 5-Formyltetrahydrofolate  (intracellular)
   Genes: HYPMC_0140 or HYPMC_2734 or HYPMC_2736

24. 5,6,7,8-tetrahydrofolate:NADP+ oxidoreductase, EC 1.5.1.3
   2 H(+) + 2 NADPH + folate <-> 2 NADP(+) + (6S)-5,6,7,8-tetrahydrofolate  (intracellular)
   Genes: HYPMC_1563 or HYPMC_3890

25. 5,10-Methylenetetrahydrofolate:D-alanine 2-hydroxymethyltransferase, EC 2.1.2.7
   D-alanine zwitterion + (6R)-5,10-methylenetetrahydrofolate + H2O <-> 2-methylserine zwitterion + (6S)-5,6,7,8-tetrahydrofolate  (intracellular)
   Genes: HYPMC_0140 or HYPMC_2734 or HYPMC_2736 or HYPMC_2776

26. 5-Methyltetrahydrofolate:L-homocysteine S-methyltransferase, EC 2.1.1.13, 2.1.1.14
   L-methionine zwitterion + (6S)-5,6,7,8-tetrahydrofolate <-> homocysteine zwitterion + 5-methyltetrahydrofolate(2-)  (intracellular)

Genes: HYPMC_4125, HYPMC_4379, HYPMC_4802, MetaCyc_GJ7O_4135_MONOMER, MetaCyc_GJ7O_4816_MONOMER, HYPMC_3891, MetaCyc_GJ7O_3899_MONOMER, HYPMC_2776, HYPMC_0140, HYPMC_2734, HYPMC_2736, MetaCyc_GJ7O_2784_MONOMER, HYPMC_2267, MetaCyc_GJ7O_2270_MONOMER, HYPMC_1563, HYPMC_3890, MetaCyc_GJ7O_3898_MONOMER, HYPMC_2119, HYPMC_2268, MetaCyc_GJ7O_2121_MONOMER, MetaCyc_GJ7O_2271_MONOMER, HYPMC_2266, HYPMC_4499, MetaCyc_GJ7O_4512_MONOMER, MetaCyc_GJ7O_2269_MONOMER, HYPMC_0998, HYPMC_0639, MetaCyc_GJ7O_4390_MONOMER

Subsystem: One carbon pool by folate